Tricarboxylic acid cycle in Wohlfahrtiimonas chitiniclastica SH04

Class: Carbohydrate metabolism. Proteins placed by automatic annotation (unreviewed entries).

Sub-pathway: fumarate from succinate (eukaryal route)
Step 1 of 1: succinate dehydrogenase (EC 1.3.5.1). Genes: F387_00787 (L8XVL2)
  a quinone + succinate = fumarate + a quinol [RHEA:40523]

Sub-pathway: (S)-malate from fumarate
Step 1 of 1: fumarate hydratase (EC 4.2.1.2). Genes: fumC (F387_00097, L8Y147)
  (S)-malate = fumarate + H2O [RHEA:12460]

Sub-pathway: oxaloacetate from (S)-malate (quinone route)
Step 1 of 1: malate dehydrogenase (quinone) (EC 1.1.5.4). Genes: mqo (F387_01186, L8Y294)
  (S)-malate + a quinone = a quinol + oxaloacetate [RHEA:46012]

Sub-pathway: isocitrate from oxaloacetate
Step 1 of 2: citrate synthase (unknown stereospecificity) (EC 2.3.3.16); citrate (Si)-synthase (EC 2.3.3.1). Genes: F387_01247 (L8XZN5)
  oxaloacetate + acetyl-CoA + H2O = citrate + CoA + H(+) [RHEA:16845]
Step 1 of 2: citrate synthase (unknown stereospecificity) (EC 2.3.3.16); citrate (Si)-synthase (EC 2.3.3.1); 2-methylcitrate synthase (EC 2.3.3.5). Genes: F387_01798 (L8XTM6)
  oxaloacetate + acetyl-CoA + H2O = citrate + CoA + H(+) [RHEA:16845]
  propanoyl-CoA + oxaloacetate + H2O = (2S,3S)-2-methylcitrate + CoA + H(+) [RHEA:23780]
Step 2 of 2: aconitate hydratase (EC 4.2.1.3). Genes: F387_00322 (L8Y3C2)
  citrate = D-threo-isocitrate [RHEA:10336]

Not placed at a step:
Other members. Genes: F387_00786 (L8XVY7)
